Glycolysis / Gluconeogenesis in Marinobacter lipolyticus SM19
Subsystem of EMBL GEMs Marinobacter lipolyticus SM19, a genome-scale metabolic model of Marinobacter lipolyticus SM19. It holds 17 reactions and 26 genes.
The model file names no subsystems; reactions are grouped by the subsystem or pathway that their identifiers have in BiGG, VMH, KEGG or MetaCyc, so a group may be only a fragment of its pathway.

- Ethanol + NADP+ <-> Acetaldehyde + H+ + NADPH in the cytosol. Alcohol dehydrogenase (ethanol, NADP) (EC 1.1.1.1, 1.1.1.184, 1.1.1.2), encoded by WP_012137414.1.
- D-Glycerate 2-phosphate <-> H2O + Phosphoenolpyruvate in the cytosol. Enolase (EC 4.2.1.11), encoded by WP_012139508.1.
- ADP + H+ + Phosphoenolpyruvate -> ATP + Pyruvate in the cytosol. Pyruvate kinase (EC 2.7.1.40), encoded by WP_012136032.1 or WP_012137827.1.
- CoA + NAD+ + Pyruvate -> Acetyl-CoA + CO2 + NADH in the cytosol. Pyruvate dehydrogenase (EC 2.3.1.12), encoded by (WP_012136851.1 and WP_012136852.1 and WP_012137318.1) or (WP_012138277.1 and WP_012138731.1 and WP_012139142.1).
- ATP + H2O + Pyruvate -> AMP + 2 H+ + Phosphoenolpyruvate + Phosphate in the cytosol. Phosphoenolpyruvate synthase (EC 2.7.9.2), encoded by WP_012136050.1.
- D-Fructose 1,6-bisphosphate <-> Dihydroxyacetone phosphate + Glyceraldehyde 3-phosphate in the cytosol. Fructose-bisphosphate aldolase (EC 4.1.2.13), encoded by WP_012136682.1.
- Dihydroxyacetone phosphate <-> Glyceraldehyde 3-phosphate in the cytosol. Triose-phosphate isomerase (EC 5.3.1.1), encoded by WP_082446037.1.
- Glyceraldehyde 3-phosphate + NAD+ + Phosphate <-> 3-Phospho-D-glyceroyl phosphate + H+ + NADH in the cytosol. Glyceraldehyde-3-phosphate dehydrogenase (EC 1.2.1.59), encoded by WP_012136083.1 or WP_012137826.1 or WP_012137945.1.
- 3-Phospho-D-glycerate + ATP <-> 3-Phospho-D-glyceroyl phosphate + ADP in the cytosol. Phosphoglycerate kinase (EC 2.7.2.3), encoded by WP_012136683.1.
- ATP + D-Glucose -> ADP + D-Glucose 6-phosphate + H+ in the cytosol. Hexokinase (D-glucose:ATP) (EC 2.7.1.2), encoded by WP_012137823.1.
- D-Glucose 6-phosphate <-> D-Fructose 6-phosphate in the cytosol. Glucose-6-phosphate isomerase (EC 5.3.1.9), encoded by WP_012139298.1.
- D-Glycerate 2-phosphate <-> 3-Phospho-D-glycerate in the cytosol. Phosphoglycerate mutase (EC 5.4.2.12), encoded by WP_012136781.1 or WP_036191779.1.
- Glycogen -> Branching glycogen in the cytosol. 1,4-alpha-glucan branching enzyme (glycogen -> bglycogen) (EC 2.4.1.18), encoded by WP_012137479.1.
- Branching glycogen -> Glycogen in the cytosol. Glycogen debranching enzyme (bglycogen -> glycogen) (EC 2.4.1.18), no gene assigned.
- Glycogen + Phosphate -> D-Glucose 1-phosphate in the cytosol. Glycogen phosphorylase, encoded by WP_012137479.1 or WP_012137481.1.
- ATP + D-Glucose 1-phosphate + H+ -> ADPglucose + Diphosphate in the cytosol. Glucose-1-phosphate adenylyltransferase (EC 2.7.7.27), encoded by WP_036190959.1.
- ADPglucose -> ADP + Glycogen + H+ in the cytosol. Glycogen synthase (ADPGlc) (EC 2.4.1.21), encoded by WP_012137480.1 or WP_012137677.1.